Lactococcus lactis FNZ339

Carbohydrate-active enzymes of this genome, by CAZy family (locus or protein name [GenBank protein]).
Taxonomy ID: 1358
Lineage: cellular organisms; Bacteria; Bacillati; Bacillota; Bacilli; Lactobacillales; Streptococcaceae; Lactococcus
Glycoside Hydrolases (GH) in 40 proteins; GlycosylTransferases (GT) in 30 proteins; Carbohydrate Esterases (CE) in 5 proteins; Auxiliary Activitys (AA) in 1 proteins; Carbohydrate-Binding Modules (CBM) in 9 proteins

GH1 (6): ABQ274_06650 [XCH06966.1]; ABQ274_12940 (LacG) [XCH09255.1]; ABQ274_01745 [XCH08400.1]; ABQ274_04720 [XCH08961.1]; ABQ274_01895 [XCH08429.1]; ABQ274_07980 [XCH07215.1]
GH2 (1): ABQ274_11220 [XCH07799.1]
GH3 (1): ABQ274_06465 [XCH06932.1]
GH8 (1): ABQ274_02490 [XCH08538.1]
GH13 (5): ABQ274_00780 [XCH08217.1]; ABQ274_00785 [XCH08218.1]; ABQ274_01730 [XCH08397.1]; ABQ274_02775 [XCH08593.1]; ABQ274_00770 [XCH09248.1]
GH18+CBM5 (1): ABQ274_11380 [XCH07829.1]
GH20 (1): ABQ274_01725 [XCH08396.1]
GH23 (1): ABQ274_05995 [XCH06862.1]
GH25 (2): ABQ274_03295 [XCH08689.1]; ABQ274_07760 [XCH07173.1]
GH25+CBM50+CBM50 (1): ABQ274_00120 [XCH08088.1]
GH31 (1): ABQ274_05200 [XCH09056.1]
GH32 (1): ABQ274_05605 [XCH09133.1]
GH38 (1): ABQ274_01705 [XCH08392.1]
GH65 (2): ABQ274_00790 [XCH08219.1]; ABQ274_06585 [XCH06954.1]
GH67 (2): ABQ274_02505 (fragment) [XCH08541.1]; ABQ274_02500 (fragment) [XCH08540.1]
GH73 (2): ABQ274_02105 [XCH08465.1]; ABQ274_11665 [XCH07874.1]
GH73+CBM50+CBM50+CBM50 (2): ABQ274_06395 [XCH06918.1]; ABQ274_07505 [XCH07126.1]
GH77 (1): ABQ274_05360 [XCH09086.1]
GH85+CBM32 (1): ABQ274_01735 [XCH08398.1]
GH92 (1): ABQ274_01690 [XCH08390.1]
GH125 (1): ABQ274_01700 [XCH09180.1]
GH170 (2): ABQ274_08000 [XCH07219.1]; ABQ274_03345 [XCH08698.1]
GT2 (12): ABQ274_07855 [XCH07191.1]; ABQ274_03735 [XCH08774.1]; ABQ274_08360 [XCH07287.1]; ABQ274_02700 [XCH08579.1]; ABQ274_04135 [XCH08852.1]; ABQ274_04455 [XCH08912.1]; ABQ274_01905 [XCH08431.1]; ABQ274_07820 [XCH07184.1]; ABQ274_07780 [XCH07177.1]; ABQ274_08445 [XCH07304.1]; ABQ274_07775 [XCH07176.1]; ABQ274_05690 [XCH09148.1]
GT4 (9): ABQ274_07860 (Cps2T) [XCH07192.1]; ABQ274_10210 [XCH07607.1]; ABQ274_04120 [XCH08849.1]; ABQ274_07840 [XCH07188.1]; ABQ274_10215 [XCH07608.1]; ABQ274_01915 (Asp1) [XCH08432.1]; ABQ274_07800 [XCH07181.1]; ABQ274_07830 [XCH07186.1]; ABQ274_01920 (Asp1) [XCH08433.1]
GT5 (1): ABQ274_05345 (GlgA) [XCH09083.1]
GT28 (1): ABQ274_01250 (MurG) [XCH08307.1]
GT35 (1): ABQ274_05340 [XCH09082.1]
GT51 (3): ABQ274_06385 [XCH09207.1]; ABQ274_10605 [XCH07682.1]; ABQ274_06895 [XCH07014.1]
GT119 (2): ABQ274_05745 [XCH09159.1]; ABQ274_04260 [XCH08876.1]
GTnc (1): ABQ274_07825 [XCH07185.1]
CE4 (3): ABQ274_07445 [XCH07116.1]; ABQ274_05685 [XCH09147.1]; ABQ274_02495 [XCH08539.1]
CE9 (1): ABQ274_02235 (NagA) [XCH08491.1]
CE20 (1): ABQ274_02465 [XCH08534.1]
AA10 (1): ABQ274_11375 [XCH07828.1]
CBM34+GH13 (2): ABQ274_05335 [XCH09081.1]; ABQ274_00765 [XCH08215.1]
CBM48+GH13 (1): ABQ274_08160 [XCH07250.1]
CBM50 (1): ABQ274_04150 [XCH08855.1]